UMP biosynthesis via de novo pathway in Fusarium anthophilum

Class: Pyrimidine metabolism. Proteins placed by automatic annotation (unreviewed entries).

Sub-pathway: (S)-dihydroorotate from bicarbonate
Step 2 of 3: aspartate carbamoyltransferase (EC 2.1.3.2); carbamoyl-phosphate synthase (glutamine-hydrolyzing) (EC 6.3.5.5); carbamoyl-phosphate synthase (ammonia) (EC 6.3.4.16); glutaminase (EC 3.5.1.2). Genes: FANTH_7365 (A0A8H4ZFH2)
  carbamoyl phosphate + L-aspartate = N-carbamoyl-L-aspartate + phosphate + H(+) [RHEA:20013]
  hydrogencarbonate + L-glutamine + 2 ATP + H2O = carbamoyl phosphate + L-glutamate + 2 ADP + phosphate + 2 H(+) [RHEA:18633]
  hydrogencarbonate + NH4(+) + 2 ATP = carbamoyl phosphate + 2 ADP + phosphate + 2 H(+) [RHEA:18029]
  L-glutamine + H2O = L-glutamate + NH4(+) [RHEA:15889]

Sub-pathway: UMP from orotate
Step 1 of 2: orotate phosphoribosyltransferase (EC 2.4.2.10). Genes: FANTH_486 (A0A8H4ZYU9)
  orotidine 5'-phosphate + diphosphate = orotate + 5-phospho-alpha-D-ribose 1-diphosphate [RHEA:10380]

Not placed at a step:
Member: dihydroorotate oxidase (fumarate) (EC 1.3.98.1). Genes: FANTH_12508 (A0A8H4YSH5)
  (S)-dihydroorotate + fumarate = orotate + succinate [RHEA:30059]
Other members. Genes: FANTH_9232 (A0A8H4Z7Y3), FANTH_5708 (A0A8H4ZMH0)
